Elizabethkingia anophelis AR4-6
===============================

Carbohydrate-active enzymes of this genome, by CAZy family (locus or protein name [GenBank protein]).
Taxonomy ID: 1117645
Lineage: cellular organisms; Bacteria; Pseudomonadati; FCB group; Bacteroidota/Chlorobiota group; Bacteroidota; Flavobacteriia; Flavobacteriales; Weeksellaceae; Elizabethkingia
Glycoside Hydrolases (GH) in 62 proteins; GlycosylTransferases (GT) in 43 proteins; Polysaccharide Lyases (PL) in 3 proteins; Carbohydrate Esterases (CE) in 3 proteins; Auxiliary Activitys (AA) in 1 proteins; Carbohydrate-Binding Modules (CBM) in 12 proteins

GH1 (1): CMV40_05425 [ATC46680.1]
GH2 (4): CMV40_09920 [ATC47501.1]; CMV40_09240 [ATC47379.1]; CMV40_17565 [ATC48931.1]; CMV40_04345 [ATC46482.1]
GH3 (4): CMV40_08255 [ATC47201.1]; CMV40_17145 [ATC48854.1]; CMV40_08915 [ATC47319.1]; CMV40_07605 [ATC47082.1]
GH5+CBM6 (1): CMV40_03395 [ATC46307.1]
GH13 (2): CMV40_17690 [ATC48954.1]; CMV40_09315 [ATC47394.1]
GH16 (1): CMV40_18890 [ATC49180.1]
GH18 (5): CMV40_15010 [ATC48448.1]; CMV40_18405 [ATC49090.1]; CMV40_15005 [ATC48447.1]; CMV40_07335 [ATC47029.1]; CMV40_09255 [ATC47382.1]
GH18+CE4+GT2 (1): CMV40_03175 [ATC46266.1]
GH19 (1): CMV40_14840 [ATC48415.1]
GH20 (3): CMV40_17505 [ATC48920.1]; CMV40_00405 [ATC45737.1]; CMV40_13005 [ATC48080.1]
GH20+CBM32 (1): CMV40_03570 [ATC46336.1]
GH23 (1): CMV40_18765 [ATC49155.1]
GH25 (1): CMV40_14495 [ATC48352.1]
GH27 (1): CMV40_18450 [ATC49099.1]
GH29 (5): CMV40_11670 [ATC47827.1]; CMV40_08445 [ATC47236.1]; CMV40_02020 [ATC46040.1]; CMV40_05555 [ATC46704.1]; CMV40_04340 [ATC46481.1]
GH29+CBM32 (1): CMV40_05665 [ATC46726.1]
GH31+CBM32 (1): CMV40_01265 [ATC45900.1]
GH35 (1): CMV40_09740 [ATC47465.1]
GH36 (1): CMV40_18475 [ATC49104.1]
GH37 (1): CMV40_03915 [ATC46400.1]
GH43+CBM32 (1): CMV40_01550 [ATC45956.1]
GH63 (1): CMV40_01125 [ATC45873.1]
GH65 (1): CMV40_03975 [ATC46412.1]
GH73 (1): CMV40_04295 [ATC46472.1]
GH73+CBM50+CBM50 (1): CMV40_14745 [ATC48400.1]
GH88 (1): CMV40_18495 [ATC49107.1]
GH89 (1): CMV40_08850 [ATC47307.1]
GH92 (3): CMV40_13760 [ATC48217.1]; CMV40_08865 [ATC49265.1]; CMV40_00960 [ATC45841.1]
GH95 (2): CMV40_09210 [ATC47373.1]; CMV40_15155 [ATC48476.1]
GH97 (2): CMV40_01130 [ATC45874.1]; CMV40_10255 [ATC47563.1]
GH109 (1): CMV40_04150 [ATC46445.1]
GH123 (1): CMV40_17490 [ATC48917.1]
GH125 (1): CMV40_01000 [ATC45849.1]
GH130 (2): CMV40_02745 [ATC46181.1]; CMV40_02315 [ATC46099.1]
GH144 (1): CMV40_08260 [ATC47202.1]
GH154 (1): CMV40_17785 [ATC48971.1]
GH171 (1): CMV40_16185 [ATC48675.1]
GHnc (1): CMV40_09580 [ATC47437.1]
GT1 (1): CMV40_13445 [ATC49295.1]
GT2 (14): CMV40_06405 [ATC46859.1]; CMV40_08130 [ATC47179.1]; CMV40_08160 [ATC47185.1]; CMV40_13055 [ATC49292.1]; CMV40_01760 [ATC45992.1]; CMV40_08165 [ATC47186.1]; CMV40_04385 [ATC46490.1]; CMV40_05295 [ATC46657.1]; CMV40_13025 [ATC48084.1]; CMV40_12590 [ATC48002.1]; CMV40_08015 [ATC47158.1]; CMV40_01060 [ATC49194.1]; CMV40_18470 [ATC49103.1]; CMV40_13050 [ATC48089.1]
GT4 (8): CMV40_08105 [ATC47174.1]; CMV40_08155 [ATC47184.1]; CMV40_08920 (BshA) [ATC47320.1]; CMV40_08115 [ATC47176.1]; CMV40_13060 [ATC48090.1]; CMV40_08120 [ATC47177.1]; CMV40_01770 [ATC45994.1]; CMV40_04225 [ATC46458.1]
GT5 (2): CMV40_07860 [ATC47128.1]; CMV40_01015 [ATC45852.1]
GT8 (2): CMV40_08140 [ATC47181.1]; CMV40_08150 [ATC47183.1]
GT14 (2): CMV40_08135 [ATC47180.1]; CMV40_08145 [ATC47182.1]
GT19 (1): CMV40_13305 [ATC48137.1]
GT28 (1): CMV40_12060 (MurG) [ATC47902.1]
GT30 (1): CMV40_13165 [ATC48111.1]
GT32 (2): CMV40_01260 [ATC45899.1]; CMV40_06635 [ATC46903.1]
GT35 (1): CMV40_17470 [ATC48913.1]
GT51 (2): CMV40_04635 [ATC46537.1]; CMV40_11050 [ATC47714.1]
GT119 (2): CMV40_11430 [ATC47783.1]; CMV40_12055 [ATC47901.1]
GT129 (1): CMV40_08125 [ATC47178.1]
GTnc (2): CMV40_07570 [ATC47075.1]; CMV40_08025 [ATC47160.1]
PL8 (2): CMV40_07425 [ATC47046.1]; CMV40_07420 [ATC47045.1]
PL35 (1): CMV40_07405 [ATC47042.1]
CE11 (1): CMV40_05855 [ATC46764.1]
CE14 (1): CMV40_13215 (Bshb1) [ATC48121.1]
AA10+CBM12 (1): CMV40_06130 (fragment) [ATC49236.1]
CBM13 (1): CMV40_00685 [ATC45791.1]
CBM20+CBM20+GH77 (1): CMV40_13435 [ATC48162.1]
CBM32 (1): CMV40_00310 [ATC45719.1]
CBM48+GH13 (1): CMV40_01010 [ATC45851.1]
CBM50+CBM50+CBM50+CBM50 (1): CMV40_10165 [ATC47547.1]